Other glycan degradation - Shewanella seohaensis
KEGG pathway sseh00511
Organism: Shewanella seohaensis (Prokaryotes > Bacteria > other Gammaproteobacteria > Shewanella)
Projected from a reference pathway through KEGG orthologs, so not all of it need apply to this organism.
Class: Metabolism > Glycan biosynthesis and metabolism

Genes
- N7V09_07695: carbohydate-binding domain-containing protein [K12373; EC 3.2.1.52]
